MapMan bin: Photosynthesis > photophosphorylation > chlororespiration > NADH dehydrogenase-like (NDH) complex > membrane subcomplex M
Species: Sorghum bicolor
Database: MapMan bin assignment (PLAZA 5.0)
Identifier: 1.1.8.1.1
Parent bin: Photosynthesis > photophosphorylation > chlororespiration > NADH dehydrogenase-like (NDH) complex
Child terms with annotated genes: Photosynthesis > photophosphorylation > chlororespiration > NADH dehydrogenase-like (NDH) complex > membrane subcomplex M > component NdhC (2); Photosynthesis > photophosphorylation > chlororespiration > NADH dehydrogenase-like (NDH) complex > membrane subcomplex M > component NdhE (1)

Photosynthesis > photophosphorylation > chlororespiration > NADH dehydrogenase-like (NDH) complex > membrane subcomplex M > component NdhC (2):
Sobic.003G173032, Sobic.003G168300

Photosynthesis > photophosphorylation > chlororespiration > NADH dehydrogenase-like (NDH) complex > membrane subcomplex M > component NdhE (1):
ndhE
